CCL22: predicted functional interactions
Reactome functional interaction network. Organism: Homo sapiens.

CCL22 has a predicted functional interaction (classifier score) with CCL14 (0.92), CCL17 (0.91), CCL18 (0.93), CCL27 (0.90).